# Protein biosynthesis > organelle machinery

Organism: Lotus japonicus
Source: MapMan bin assignment (PLAZA 5.0)

Protein biosynthesis > organelle machinery > mitochondrial ribosome (72):
- Lj1g0002355
- Lj1g0002998
- Lj1g0011811
- Lj1g0018458
- Lj1g0020401
- Lj1g0022622
- Lj1g0022890
- Lj1g0023800
- Lj1g0024295
- Lj1g0024859
- Lj1g0025923
- Lj2g0003011
- Lj2g0009795
- Lj2g0010245
- Lj2g0010759
- Lj2g0014633
- Lj2g0021502
- Lj2g0025219
- Lj2g0025881
- Lj3g0001662
- Lj3g0001996
- Lj3g0002799
- Lj3g0003002
- Lj3g0004919
- Lj3g0009966
- Lj3g0011570
- Lj3g0015602
- Lj3g0015990
- Lj3g0020108
- Lj3g0022905
- Lj3g0024506
- Lj3g0027215
- Lj3g0027357
- Lj4g0001981
- Lj4g0002784
- Lj4g0002983
- Lj4g0014219
- Lj4g0016107
- Lj4g0017760
- Lj4g0020188
- Lj4g0022056
- Lj4g0026319
- Lj5g0015285
- Lj5g0018552
- Lj5g0022765
- Lj6g0000074
- Lj6g0002539
- Lj6g0004694
- Lj6g0007153
- Lj6g0008238
- Lj6g0014938
- Lj6g0017256
- Lj6g0021196
- Lj6g0022899
- Lj6g0026353
- Lj6g0027398
- LjContig00081g0003615
- LjContig00081g0027263
- LjContig00102g0027903
- LjContig00155g0009730
- LjContig00315g0000313
- LjContig00315g0013534
- LjContig00315g0018050
- LjContig00389g0015553
- LjContig00439g0002067
- LjContig00439g0008559
- LjContig00446g0004288
- LjContig00564g0000485
- LjContig00564g0013918
- LjContig00564g0020145
- LjContig00564g0024160
- LjContig00564g0024311

Protein biosynthesis > organelle machinery > plastidial ribosome (88):
- LjContig00318g0006350
- Lj3g0022855
- Lj2g0018876
- LjContig00489g0020564
- Lj6g0026311
- Lj3g0000632
- Lj3g0003136
- Lj5g0002032
- Lj4g0014821
- LjContig00318g0019073
- Lj5g0023115
- Lj3g0012175
- Lj6g0020934
- Lj4g0015929
- LjContig00319g0005990
- LjContig00489g0018536
- Lj3g0010943
- LjContig00318g0024302
- LjContig00318g0022290
- LjContig00319g0021781
- Lj4g0013543
- LjContig00319g0008344
- LjContig00318g0015790
- Lj1g0025351
- LjContig00319g0001918
- Lj1g0023002
- Lj2g0022309
- Lj3g0006112
- LjContig00489g0007784
- Lj5g0018752
- LjContig00318g0012104
- LjContig00318g0011220
- LjContig00319g0015839
- LjContig00319g0026138
- Lj4g0002784
- Lj4g0017760
- LjContig00319g0019337
- Lj4g0015429
- LjContig00318g0003846
- Lj4g0026145
- Lj2g0014633
- Lj1g0000802
- Lj1g0002355
- LjContig00489g0027265
- LjContig00318g0016693
- Lj3g0022861
- LjContig00489g0007578
- LjContig00318g0002732
- Lj3g0011570
- Lj6g0013288
- Lj3g0017472
- LjContig00484g0021782
- LjContig00318g0022660
- Lj1g0025022
- Lj3g0022517
- LjContig00319g0017169
- Lj2g0010049
- Lj3g0022647
- LjContig00318g0021062
- Lj5g0014355
- LjContig00319g0004235
- Lj6g0000138
- Lj1g0012726
- Lj6g0020578
- LjContig00318g0025275
- LjContig00318g0014176
- Lj1g0008959
- Lj5g0023557
- LjContig00318g0024355
- Lj1g0016347
- Lj6g0001722
- LjContig00319g0012184
- Lj1g0020553
- Lj1g0025829
- LjContig00318g0021445
- Lj2g0018244
- Lj2g0009781
- Lj1g0009322
- Lj5g0023286
- LjContig00489g0025793
- Lj3g0021853
- Lj3g0015531
- Lj4g0007171
- Lj3g0008796
- LjContig00318g0005310
- Lj1g0023800
- Lj1g0002953
- Lj4g0027302

Protein biosynthesis > organelle machinery > translation initiation (6):
- Lj1g0008760
- Lj2g0003354
- Lj3g0011562
- Lj3g0012155
- Lj4g0007308
- Lj5g0013939

Protein biosynthesis > organelle machinery > translation elongation (10):
Lj1g0000237, Lj2g0008578, Lj4g0014291, Lj1g0021366, Lj6g0008878, Lj2g0010575, Lj1g0018205, Lj1g0007555, Lj4g0021983, Lj6g0018717

Protein biosynthesis > organelle machinery > translation termination (7):
- Lj5g0007002
- Lj1g0007632
- Lj1g0022801
- Lj1g0012057
- Lj5g0021823
- Lj1g0017266
- Lj1g0008552

Protein biosynthesis > organelle machinery > peptide deformylation (3):
- Lj1g0027893
- Lj3g0003662
- Lj3g0018837

Identifier: 17.7
Parent bin: Protein biosynthesis
Child terms with annotated genes: Protein biosynthesis > organelle machinery > mitochondrial ribosome (72); Protein biosynthesis > organelle machinery > plastidial ribosome (88); Protein biosynthesis > organelle machinery > translation initiation (6); Protein biosynthesis > organelle machinery > translation elongation (10); Protein biosynthesis > organelle machinery > translation termination (7); Protein biosynthesis > organelle machinery > peptide deformylation (3)
